Pathway: Sulfur relay system - Planococcus plakortidis
KEGG pathway ppla04122
Organism: Planococcus plakortidis (Prokaryotes > Bacteria > Bacilli > Planococcus)
The steps and any description are KEGG's general ones. This genome's genes are matched to them by orthology.
Class: Genetic Information Processing > Folding, sorting and degradation

Ubiquitin and ubiquitin-like proteins (Ubls) are signalling messengers that control many cellular functions, such as cell proliferation, apoptosis, and DNA repair. It is suggested that Ub-protein modification evolved from prokaryotic sulfurtransfer systems. Molybdenum cofactor (Moco) and thiamin are sulfur-containing cofactors whose biosynthesis includes a key sulfur transfer step that uses unique sulfur carrier proteins, MoaD and ThiS. Ubiquitin, MoaD, and ThiS are all structurally related proteins whose C-termini are activated through adenylation by homologous E1-like enzymes. s2T biosynthesis may share similar chemistry with Moco and thiamin synthesis. In Saccharomyces cerevisiae, Urm1 and Uba4 function as part of a ubl protein conjugation system, though they have sequence homology to bacterial sulfur-transfer enzymes and the ability to function in sulfur transfer.

Interactions and regulation (reference wiring, genes placed by orthology)
* Key: -> activation, -| inhibition, => induced expression, =| repressed expression, --- binding, -+- dissociation, ..> indirect effect, -/- lost interaction, ... state change.
* BBI15_02140 [iscS]/BBI15_02895 [iscS]/BBI15_15715 [iscS] -> BBI15_04495 [TST]/BBI15_15610 [TST]
* BBI15_02140 [iscS]/BBI15_02895 [iscS]/BBI15_15715 [iscS] -> BBI15_09350 [tusA]
* BBI15_02140 [iscS]/BBI15_02895 [iscS]/BBI15_15715 [iscS] -> BBI15_02145 [thiI]

Genes
* BBI15_02140: aminotransferase class V [K04487; EC 2.8.1.7]
* BBI15_02895: cysteine desulfurase NifS [K04487; EC 2.8.1.7]
* BBI15_15715: cysteine desulfurase [K04487; EC 2.8.1.7]
* BBI15_04495: sulfurtransferase [K01011; EC 2.8.1.1, 2.8.1.2]
* BBI15_15610: sulfurtransferase [K01011; EC 2.8.1.1, 2.8.1.2]
* BBI15_09350: hypothetical protein [K04085; EC 2.8.1.-]
* BBI15_02900: tRNA 2-thiouridine(34) synthase MnmA [K00566; EC 2.8.1.13]
* BBI15_02145: tRNA 4-thiouridine(8) synthase ThiI [K03151; EC 2.8.1.4]
